Organism: Smittium simulii. Proteins placed by automatic annotation (unreviewed entries).

Sub-pathway: (S)-lactate from pyruvate
Step 1 of 1: L-lactate dehydrogenase (EC 1.1.1.27). Genes: BB561_002072 (A0A2T9YRY7)
  (S)-lactate + NAD(+) = pyruvate + NADH + H(+) [RHEA:23444]

Pathway: pyruvate fermentation to lactate (fermentation) in Smittium simulii.
